MapMan bin: Nucleotide metabolism > pyrimidines > de novo biosynthesis
Species: Solanum lycopersicum
Database: MapMan bin assignment (MapMan store resource 539)
Identifier: 6.2.1
Parent bin: Nucleotide metabolism > pyrimidines
Child terms with annotated genes: Nucleotide metabolism > pyrimidines > de novo biosynthesis > carbamoyl phosphate synthetase heterodimer (2); Nucleotide metabolism > pyrimidines > de novo biosynthesis > aspartate transcarbamoylase (ATC) (1); Nucleotide metabolism > pyrimidines > de novo biosynthesis > dihydroorotase (PYR4) (1); Nucleotide metabolism > pyrimidines > de novo biosynthesis > dihydroorotate dehydrogenase (PYRD) (1); Nucleotide metabolism > pyrimidines > de novo biosynthesis > UMP synthase (UMPS) (1); Nucleotide metabolism > pyrimidines > de novo biosynthesis > CTP synthetase (CTPS) (3)

Nucleotide metabolism > pyrimidines > de novo biosynthesis > carbamoyl phosphate synthetase heterodimer (2):
LOC101258052, LOC101259343

Nucleotide metabolism > pyrimidines > de novo biosynthesis > aspartate transcarbamoylase (ATC) (1):
pyrB

Nucleotide metabolism > pyrimidines > de novo biosynthesis > dihydroorotase (PYR4) (1):
LOC101249602

Nucleotide metabolism > pyrimidines > de novo biosynthesis > dihydroorotate dehydrogenase (PYRD) (1):
LOC101268785

Nucleotide metabolism > pyrimidines > de novo biosynthesis > UMP synthase (UMPS) (1):
LOC101244927

Nucleotide metabolism > pyrimidines > de novo biosynthesis > CTP synthetase (CTPS) (3):
LOC101244545 LOC101247459 LOC101257698
